Adenosylcobalamin biosynthesis in Egibacter rhizosphaerae

Class: Cofactor biosynthesis. Proteins placed by automatic annotation (unreviewed entries).

Sub-pathway: cob(II)yrinate a,c-diamide from precorrin-2 (aerobic route)
Step 9 of 10: hydrogenobyrinic acid a,c-diamide synthase (glutamine-hydrolyzing) (EC 6.3.5.9). Genes: cobB (ER308_09795, A0A411YF27)
  hydrogenobyrinate + 2 L-glutamine + 2 ATP + 2 H2O = hydrogenobyrinate a,c-diamide + 2 L-glutamate + 2 ADP + 2 phosphate + 2 H(+) [RHEA:12544]

Sub-pathway: cob(II)yrinate a,c-diamide from sirohydrochlorin (anaerobic route)
Step 6 of 10: cobalt-precorrin-5B (C(1))-methyltransferase (EC 2.1.1.195). Genes: cbiD (ER308_09780, A0A411YFD3)
  Co-precorrin-5B + S-adenosyl-L-methionine = Co-precorrin-6A + S-adenosyl-L-homocysteine [RHEA:26285]

Sub-pathway: adenosylcobalamin from cob(II)yrinate a,c-diamide
Step 2 of 7: corrinoid adenosyltransferase (EC 2.5.1.17). Genes: ER308_00740 (A0A411YAN6)
  2 cob(II)yrinate a,c diamide + reduced [electron-transfer flavoprotein] + 2 ATP = 2 adenosylcob(III)yrinate a,c-diamide + 2 triphosphate + oxidized [electron-transfer flavoprotein] + 3 H(+) [RHEA:11528]
  2 cob(II)alamin + reduced [electron-transfer flavoprotein] + 2 ATP = 2 adenosylcob(III)alamin + 2 triphosphate + oxidized [electron-transfer flavoprotein] + 3 H(+) [RHEA:28671]
Step 7 of 7: adenosylcobinamide-GDP ribazoletransferase (EC 2.7.8.26). Genes: cobS (ER308_18690, A0A411YJI4)
  alpha-ribazole 5'-phosphate + adenosylcob(III)inamide-GDP = adenosylcob(III)alamin 5'-phosphate + GMP + H(+) [RHEA:23560]
  alpha-ribazole + adenosylcob(III)inamide-GDP = adenosylcob(III)alamin + GMP + H(+) [RHEA:16049]

Not placed at a step:
Member: histidinol-phosphate transaminase (EC 2.6.1.9). Genes: ER308_09760 (A0A411YEY0)
  L-histidinol phosphate + 2-oxoglutarate = 3-(imidazol-4-yl)-2-oxopropyl phosphate + L-glutamate [RHEA:23744]
Other members. Genes: cobQ (ER308_09820, A0A411YEY8), cobM (ER308_09785, A0A411YF19), cobD (ER308_09825, A0A411YF24), cobJ (ER308_09770, A0A411YF47), cobI (ER308_09790, A0A411YF55), cbiE (ER308_09775, A0A411YL93)
